D-alanine biosynthesis in Trebonia kvetii

Class: Amino-acid biosynthesis. Proteins placed by automatic annotation (unreviewed entries).

Sub-pathway: D-alanine from L-alanine
Step 1 of 1: alanine racemase (EC 5.1.1.1). Genes: alr (EAS64_08265, A0A6P2CBE7)
  L-alanine = D-alanine [RHEA:20249]
